MapMan bin: Carbohydrate metabolism > sucrose metabolism > degradation > invertase activities > alkaline sucrose-specific invertase (CIN)
Species: Actinidia chinensis
Database: MapMan bin assignment (PLAZA 5.0)
Identifier: 3.1.4.1.3
Parent bin: Carbohydrate metabolism > sucrose metabolism > degradation > invertase activities

Genes assigned to this bin (11):
- Actinidia37326
- Actinidia02570
- Actinidia37090
- Actinidia27559
- Actinidia16879
- Actinidia23012
- Actinidia01497
- Actinidia29421
- Actinidia16988
- Actinidia02511
- Actinidia35454
